Glutathione metabolism in Aliidiomarina taiwanensis

Class: Sulfur metabolism. Proteins placed by automatic annotation (unreviewed entries).

Member: gamma-glutamyltransferase (EC 2.3.2.2); glutathione gamma-glutamate hydrolase (EC 3.4.19.13). Genes: ggt (CWE15_02490, A0A432X9G4)
  an N-terminal (5-L-glutamyl)-[peptide] + an alpha-amino acid = 5-L-glutamyl amino acid + an N-terminal L-alpha-aminoacyl-[peptide] [RHEA:23904]
  an S-substituted glutathione + H2O = an S-substituted L-cysteinylglycine + L-glutamate [RHEA:59468]
  glutathione + H2O = L-cysteinylglycine + L-glutamate [RHEA:28807]
Member: glutathione gamma-glutamate hydrolase (EC 3.4.19.13); gamma-glutamyltransferase (EC 2.3.2.2). Genes: ggt (CWE15_11370, A0A432WTQ9)
  glutathione + H2O = L-cysteinylglycine + L-glutamate [RHEA:28807]
  an N-terminal (5-L-glutamyl)-[peptide] + an alpha-amino acid = 5-L-glutamyl amino acid + an N-terminal L-alpha-aminoacyl-[peptide] [RHEA:23904]
  an S-substituted glutathione + H2O = an S-substituted L-cysteinylglycine + L-glutamate [RHEA:59468]
